One subsystem of AGORA2 Eggerthella lenta DSM 15644, a genome-scale metabolic model of Eggerthella lenta DSM 15644, version 2.01: 6 reactions and 10 genes.

1. Aminobutyraldehyde Dehydrogenase, EC 1.2.1.-, 1.2.1.19, 1.2.1.3
   4-Aminobutanal + H2O + NAD+ => 4-Aminobutanoate + 2 H+ + NADH  (cytosol)
   Genes: (Eggerthella_lenta_DSM15644.CDS.2792_CDS or Eggerthella_lenta_DSM15644.CDS.2792) or (Eggerthella_lenta_DSM15644.CDS.2850 or Eggerthella_lenta_DSM15644.CDS.2850_CDS)

2. 4-Aminobutyraldehyde:nad[c]+ oxidoreductase, EC 1.2.1.3
   4-Aminobutanal + H2O + NADP+ <=> 4-Aminobutanoate + 2 H+ + NADPH  (cytosol)
   Genes: Eggerthella_lenta_DSM15644.CDS.2792 or Eggerthella_lenta_DSM15644.CDS.2792_CDS

3. Aspartate 1-Decarboxylase, EC 4.1.1.11, 4.1.1.15
   L-aspartate + H+ => beta-alanine + CO2  (cytosol)
   Genes: Eggerthella_lenta_DSM15644.CDS.3184_CDS or Eggerthella_lenta_DSM15644.CDS.3184

4. N-Acetyl-beta-alanine amidohydrolase
   H2O + N-Acetyl-beta-alanine <=> Acetate + beta-alanine  (cytosol)
   Genes: Eggerthella_lenta_DSM15644.CDS.1769_CDS or Eggerthella_lenta_DSM15644.CDS.1769

5. beta-Alanyl-CoA cmmonia-lyase
   beta-Alanyl-CoA <=> H+ + Ammonium + acryloyl-CoA(4-)  (cytosol)
   Genes: Eggerthella_lenta_DSM15644.CDS.1334_CDS or Eggerthella_lenta_DSM15644.CDS.1334

6. Beta-Aminopropion Aldehyde:NAD+ Oxidoreductase
   beta-Aminopropion aldehyde + H2O + NAD+ => beta-alanine + 2 H+ + NADH  (cytosol)
   Genes: Eggerthella_lenta_DSM15644.CDS.2792 or Eggerthella_lenta_DSM15644.CDS.2792_CDS

Subsystem: Beta-alanine metabolism